RNA biosynthesis > RNA polymerase II-dependent transcription > transcription co-activation > MEDIATOR complex > tail module > component MED2/MED29/MED32
Glycine max, MapMan bin assignment (PLAZA 5.0)

Identifier: 15.3.4.4.3.1
Parent bin: RNA biosynthesis > RNA polymerase II-dependent transcription > transcription co-activation > MEDIATOR complex > tail module

Genes assigned to this bin (2):
- LOC100306169 (uncharacterized LOC100306169)
- LOC100807018 (mediator of RNA polymerase II transcription subunit 32)
